Organism: Vanilla planifolia
Source: MapMan bin assignment (PLAZA 5.0)

Genes assigned to this bin (3):
- HPP92_006231
- HPP92_014275
- HPP92_024486

MapMan bin: Protein biosynthesis > ribosome biogenesis > small ribosomal subunit (SSU) > SSU proteome > component RPS8
Identifier: 17.1.3.1.9
Parent bin: Protein biosynthesis > ribosome biogenesis > small ribosomal subunit (SSU) > SSU proteome
